Pentose phosphate pathway - Mycobacterium xenopi
KEGG pathway mxe00030
Organism: Mycobacterium xenopi (Prokaryotes > Bacteria > Actinomycetota > Mycobacterium)
Derived from the reference map by orthology, which does not show that the pathway is active here.
Class: Metabolism > Carbohydrate metabolism

The pentose phosphate pathway is a process of glucose turnover that produces NADPH as reducing equivalents and pentoses as essential parts of nucleotides. There are two different phases in the pathway. One is irreversible oxidative phase in which glucose-6P is converted to ribulose-5P by oxidative decarboxylation, and NADPH is generated. The other is reversible non-oxidative phase in which phosphorylated sugars are interconverted to generate xylulose-5P, ribulose-5P, and ribose-5P. Phosphoribosyl pyrophosphate (PRPP) formed from ribose-5P is an activated compound used in the biosynthesis of histidine and purine/pyrimidine nucleotides. This pathway map also shows the Entner-Doudoroff pathway where 6-P-gluconate is dehydrated and then cleaved into pyruvate and glyceraldehyde-3P.

## Pentose phosphate pathway (Pentose phosphate cycle) (module M00004, complete in this genome)
1. beta-D-Glucose 6-phosphate => D-Glucono-1,5-lactone 6-phosphate. beta-D-Glucose 6-phosphate + NADP+ <=> D-Glucono-1,5-lactone 6-phosphate + NADPH + H+ (R02736, EC 1.1.1.363, 1.1.1.49). Catalysed by glucose-6-phosphate 1-dehydrogenase: zwf1 (MYXE_14130), zwf2 (MYXE_28830), zwf (MYXE_29250). Alternatively: beta-D-Glucose 6-phosphate + NAD+ <=> D-Glucono-1,5-lactone 6-phosphate + NADH + H+ (R10907, EC 1.1.1.363). Catalysed by glucose-6-phosphate 1-dehydrogenase: zwf1, zwf2, zwf.
2. D-Glucono-1,5-lactone 6-phosphate => 6-Phospho-D-gluconate. D-Glucono-1,5-lactone 6-phosphate + H2O <=> 6-Phospho-D-gluconate (R02035, EC 3.1.1.31). Catalysed by 6-phosphogluconolactonase: pgl (MYXE_28850).
3. 6-Phospho-D-gluconate => D-Ribulose 5-phosphate. 6-Phospho-D-gluconate + NADP+ <=> D-Ribulose 5-phosphate + CO2 + NADPH + H+ (R01528, EC 1.1.1.44). Catalysed by 6-phosphogluconate dehydrogenase: gnd2 (MYXE_14140), gnd1 (MYXE_25670). Alternatively: 6-Phospho-D-gluconate + NAD+ <=> D-Ribulose 5-phosphate + CO2 + NADH + H+ (R10221, EC 1.1.1.343). Catalysed by 6-phosphogluconate dehydrogenase: gnd2, gnd1.
4. D-Ribulose 5-phosphate <=> D-Xylulose 5-phosphate (R01529, EC 5.1.3.1). Catalysed by ribulose-phosphate 3-epimerase: rpe_1 (MYXE_05870), rpe_2 (MYXE_29070).
5. From the product of step 3: D-Ribulose 5-phosphate <=> D-Ribose 5-phosphate. D-Ribose 5-phosphate <=> D-Ribulose 5-phosphate (R01056, EC 5.3.1.6). Catalysed by ribose 5-phosphate isomerase B: rpiB (MYXE_18010).
6. D-Ribose 5-phosphate + D-Xylulose 5-phosphate <=> Sedoheptulose 7-phosphate + D-Glyceraldehyde 3-phosphate. Sedoheptulose 7-phosphate + D-Glyceraldehyde 3-phosphate <=> D-Ribose 5-phosphate + D-Xylulose 5-phosphate (R01641, EC 2.2.1.1). Catalysed by transketolase: tkt_1 (MYXE_05880), tkt_2 (MYXE_28810).
7. Sedoheptulose 7-phosphate + D-Glyceraldehyde 3-phosphate <=> D-Erythrose 4-phosphate + D-Fructose 6-phosphate (R08575, EC 2.2.1.2). Catalysed by transaldolase: tal (MYXE_28820).
8. D-Erythrose 4-phosphate + D-Xylulose 5-phosphate <=> D-Fructose 6-phosphate + D-Glyceraldehyde 3-phosphate. D-Fructose 6-phosphate + D-Glyceraldehyde 3-phosphate <=> D-Erythrose 4-phosphate + D-Xylulose 5-phosphate (R01067, EC 2.2.1.1). Catalysed by transketolase: tkt_1, tkt_2.
9. D-Fructose 6-phosphate <=> alpha-D-Glucose 6-phosphate. alpha-D-Glucose 6-phosphate <=> D-Fructose 6-phosphate (R13199, EC 5.3.1.9). Catalysed by glucose-6-phosphate isomerase: pgi (MYXE_12470).
10. alpha-D-Glucose 6-phosphate <=> beta-D-Glucose 6-phosphate (R02739, EC 5.3.1.9). Catalysed by glucose-6-phosphate isomerase: pgi.

## Formaldehyde assimilation, ribulose monophosphate pathway (module M00345, partly present)
1. D-Ribulose 5-phosphate + Formaldehyde <=> D-arabino-Hex-3-ulose 6-phosphate. Reaction R05338. No gene is listed for this step.
2. D-arabino-Hex-3-ulose 6-phosphate <=> D-Fructose 6-phosphate. Reaction R05339. No gene is listed for this step.
3. D-Fructose 6-phosphate => D-Fructose 1,6-bisphosphate. ATP + D-Fructose 6-phosphate <=> ADP + D-Fructose 1,6-bisphosphate (R00756, EC 2.7.1.11). Catalysed by ATP-dependent phosphofructokinase / diphosphate-dependent phosphofructokinase: pfkA (MYXE_34240).
4. D-Fructose 1,6-bisphosphate <=> D-Glyceraldehyde 3-phosphate. D-Fructose 1,6-bisphosphate <=> Glycerone phosphate + D-Glyceraldehyde 3-phosphate (R01068, EC 4.1.2.13). Catalysed by fructose-bisphosphate aldolase, class I: fbaB (MYXE_05560), fda (MYXE_07230); fructose-bisphosphate aldolase, class II: fba (MYXE_44470).

## Further reactions
- D-Ribose 5-phosphate <=> 5-Phospho-alpha-D-ribose 1-diphosphate. ATP + D-Ribose 5-phosphate <=> AMP + 5-Phospho-alpha-D-ribose 1-diphosphate (R01049, EC 2.7.6.1). Catalysed by ribose-phosphate pyrophosphokinase: prs (MYXE_13190).
- D-Xylulose 5-phosphate => D-Glyceraldehyde 3-phosphate. D-Xylulose 5-phosphate + Orthophosphate <=> Acetyl phosphate + D-Glyceraldehyde 3-phosphate + H2O (R01621, EC 4.1.2.9). Catalysed by xylulose-5-phosphate/fructose-6-phosphate phosphoketolase: xfp (MYXE_25510).
- D-Fructose 6-phosphate <=> D-Fructose 1,6-bisphosphate. Diphosphate + D-Fructose 6-phosphate <=> Orthophosphate + D-Fructose 1,6-bisphosphate (R00764, EC 2.7.1.90). Catalysed by ATP-dependent phosphofructokinase / diphosphate-dependent phosphofructokinase: pfkA.
- D-Fructose 1,6-bisphosphate => D-Fructose 6-phosphate. D-Fructose 1,6-bisphosphate + H2O <=> D-Fructose 6-phosphate + Orthophosphate (R00762, EC 3.1.3.11). Catalysed by fructose-1,6-bisphosphatase I / sedoheptulose-1,7-bisphosphatase: fbp (MYXE_05500); fructose-1,6-bisphosphatase II: glpX (MYXE_13950).
- alpha-D-Glucose 6-phosphate <=> beta-D-Fructose 6-phosphate (R02740, EC 5.3.1.9). Catalysed by glucose-6-phosphate isomerase: pgi.
- D-Gluconic acid => 6-Phospho-D-gluconate. ATP + D-Gluconic acid <=> ADP + 6-Phospho-D-gluconate (R01737, EC 2.7.1.12). Catalysed by gluconokinase: aroK_1 (MYXE_23700).
- D-Ribose <=> D-Ribose 5-phosphate. ATP + D-Ribose <=> ADP + D-Ribose 5-phosphate (R01051, EC 2.7.1.15). Catalysed by ribokinase: rbsK (MYXE_18300).
- 2-Deoxy-D-ribose 5-phosphate <=> D-Glyceraldehyde 3-phosphate. 2-Deoxy-D-ribose 5-phosphate <=> D-Glyceraldehyde 3-phosphate + Acetaldehyde (R01066, EC 4.1.2.4). Catalysed by deoxyribose-phosphate aldolase: deoC (MYXE_42970).
- Deoxyribose <=> 2-Deoxy-D-ribose 5-phosphate. 2-Deoxy-D-ribose 5-phosphate + ADP <=> Deoxyribose + ATP (R02750, EC 2.7.1.15). Catalysed by ribokinase: rbsK.

## Modules complete in this genome
- Pentose phosphate pathway (Pentose phosphate cycle) (M00004)
- PRPP biosynthesis, ribose-5P => PRPP (M00005)
- Pentose phosphate pathway, oxidative phase, glucose-6P => ribulose-5P (M00006)
- Pentose phosphate pathway, non-oxidative phase, fructose-6P => ribose-5P (M00007)
